A KEGG organism pathway
Organism: Carnobacterium divergens (Prokaryotes > Bacteria > Bacilli > Carnobacterium)
Derived from the reference map by orthology, which does not show that the pathway is active here.

[Reactions]
* UDP-N-acetyl-alpha-D-glucosamine => UDP-N-acetyl-3-(1-carboxyvinyl)-D-glucosamine. Phosphoenolpyruvate + UDP-N-acetyl-alpha-D-glucosamine <=> UDP-N-acetyl-3-(1-carboxyvinyl)-D-glucosamine + Orthophosphate (R00660, EC 2.5.1.7). Catalysed by UDP-N-acetylglucosamine 1-carboxyvinyltransferase: BFC22_03175, BFC22_04440.
* UDP-N-acetyl-3-(1-carboxyvinyl)-D-glucosamine => UDP-N-acetylmuramate. UDP-N-acetylmuramate + NAD+ <=> UDP-N-acetyl-3-(1-carboxyvinyl)-D-glucosamine + NADH + H+ (R03191, EC 1.3.1.98). Catalysed by UDP-N-acetylmuramate dehydrogenase: BFC22_11945.
* UDP-N-acetylmuramate => UDP-N-acetylmuramoyl-L-alanine. ATP + UDP-N-acetylmuramate + L-Alanine <=> ADP + Orthophosphate + UDP-N-acetylmuramoyl-L-alanine (R03193, EC 6.3.2.8). Catalysed by UDP-N-acetylmuramate--alanine ligase: BFC22_05620.
* UDP-N-acetylmuramoyl-L-alanine => UDP-N-acetylmuramoyl-L-alanyl-D-glutamate. ATP + UDP-N-acetylmuramoyl-L-alanine + D-Glutamate <=> ADP + Orthophosphate + UDP-N-acetylmuramoyl-L-alanyl-D-glutamate (R02783, EC 6.3.2.9). Catalysed by UDP-N-acetylmuramoylalanine--D-glutamate ligase: murD (BFC22_09080).
* UDP-N-acetylmuramoyl-L-alanyl-gamma-D-glutamyl-L-lysine + D-Alanyl-D-alanine => UDPMurNAc(oyl-L-Ala-D-gamma-Glu-L-Lys-D-Ala-D-Ala). ATP + UDP-N-acetylmuramoyl-L-alanyl-gamma-D-glutamyl-L-lysine + D-Alanyl-D-alanine <=> ADP + Orthophosphate + UDPMurNAc(oyl-L-Ala-D-gamma-Glu-L-Lys-D-Ala-D-Ala) (R04573, EC 6.3.2.10). Catalysed by UDP-N-acetylmuramoyl-tripeptide--D-alanyl-D-alanine ligase: BFC22_03240.
* UDPMurNAc(oyl-L-Ala-D-gamma-Glu-L-Lys-D-Ala-D-Ala) + di-trans,poly-cis-Undecaprenyl phosphate => MurAc(oyl-L-Ala-D-gamma-Glu-L-Lys-D-Ala-D-Ala)-diphospho-undecaprenol. UDPMurNAc(oyl-L-Ala-D-gamma-Glu-L-Lys-D-Ala-D-Ala) + di-trans,poly-cis-Undecaprenyl phosphate <=> UMP + MurAc(oyl-L-Ala-D-gamma-Glu-L-Lys-D-Ala-D-Ala)-diphospho-undecaprenol (R05629, EC 2.7.8.13). Catalysed by phospho-N-acetylmuramoyl-pentapeptide-transferase: BFC22_09085.
* MurAc(oyl-L-Ala-D-gamma-Glu-L-Lys-D-Ala-D-Ala)-diphospho-undecaprenol => Undecaprenyl-diphospho-N-acetylmuramoyl-(N-acetylglucosamine)-L-alanyl-gamma-D-glutamyl-L-lysyl-D-alanyl-D-alanine. MurAc(oyl-L-Ala-D-gamma-Glu-L-Lys-D-Ala-D-Ala)-diphospho-undecaprenol + UDP-N-acetyl-alpha-D-glucosamine <=> Undecaprenyl-diphospho-N-acetylmuramoyl-(N-acetylglucosamine)-L-alanyl-gamma-D-glutamyl-L-lysyl-D-alanyl-D-alanine + UDP (R05662, EC 2.4.1.227). Catalysed by UDP-N-acetylglucosamine--N-acetylmuramyl-(pentapeptide) pyrophosphoryl-undecaprenol N-acetylglucosamine transferase: BFC22_09075.
* Undecaprenyl-diphospho-N-acetylmuramoyl-(N-acetylglucosamine)-L-alanyl-gamma-D-glutamyl-L-lysyl-D-alanyl-D-alanine => Undecaprenyl-diphospho-N-acetylmuramoyl-(N-acetylglucosamine)-L-alanyl-D-isoglutaminyl-L-lysyl-D-alanyl-D-alanine. ATP + Undecaprenyl-diphospho-N-acetylmuramoyl-(N-acetylglucosamine)-L-alanyl-gamma-D-glutamyl-L-lysyl-D-alanyl-D-alanine + Ammonia <=> ADP + Orthophosphate + Undecaprenyl-diphospho-N-acetylmuramoyl-(N-acetylglucosamine)-L-alanyl-D-isoglutaminyl-L-lysyl-D-alanyl-D-alanine (R05030, EC 6.3.5.13). Catalysed by lipid II isoglutaminyl synthase (glutamine-hydrolysing): BFC22_04310; lipid II isoglutaminyl synthase (glutamine-hydrolysing): BFC22_04315.
* UDP-N-acetylmuramoyl-L-alanyl-D-glutamate => UDP-N-acetylmuramoyl-L-alanyl-gamma-D-glutamyl-meso-2,6-diaminopimelate. ATP + UDP-N-acetylmuramoyl-L-alanyl-D-glutamate + meso-2,6-Diaminoheptanedioate <=> ADP + Orthophosphate + UDP-N-acetylmuramoyl-L-alanyl-gamma-D-glutamyl-meso-2,6-diaminopimelate (R02788, EC 6.3.2.13). Catalysed by UDP-N-acetylmuramoyl-L-alanyl-D-glutamate--2,6-diaminopimelate ligase: BFC22_09090.
* UDP-N-acetylmuramoyl-L-alanyl-gamma-D-glutamyl-meso-2,6-diaminopimelate + D-Alanyl-D-alanine => UDP-N-acetylmuramoyl-L-alanyl-D-glutamyl-6-carboxy-L-lysyl-D-alanyl-D-alanine. ATP + UDP-N-acetylmuramoyl-L-alanyl-gamma-D-glutamyl-meso-2,6-diaminopimelate + D-Alanyl-D-alanine <=> ADP + Orthophosphate + UDP-N-acetylmuramoyl-L-alanyl-D-glutamyl-6-carboxy-L-lysyl-D-alanyl-D-alanine (R04617, EC 6.3.2.10). Catalysed by UDP-N-acetylmuramoyl-tripeptide--D-alanyl-D-alanine ligase: BFC22_03240.
* UDP-N-acetylmuramoyl-L-alanyl-D-glutamyl-6-carboxy-L-lysyl-D-alanyl-D-alanine + di-trans,poly-cis-Undecaprenyl phosphate => Undecaprenyl-diphospho-N-acetylmuramoyl-L-alanyl-D-glutamyl-meso-2,6-diaminopimeloyl-D-alanyl-D-alanine. UDP-N-acetylmuramoyl-L-alanyl-D-glutamyl-6-carboxy-L-lysyl-D-alanyl-D-alanine + di-trans,poly-cis-Undecaprenyl phosphate <=> UMP + Undecaprenyl-diphospho-N-acetylmuramoyl-L-alanyl-D-glutamyl-meso-2,6-diaminopimeloyl-D-alanyl-D-alanine (R05630, EC 2.7.8.13). Catalysed by phospho-N-acetylmuramoyl-pentapeptide-transferase: BFC22_09085.
* Undecaprenyl-diphospho-N-acetylmuramoyl-L-alanyl-D-glutamyl-meso-2,6-diaminopimeloyl-D-alanyl-D-alanine => Undecaprenyl-diphospho-N-acetylmuramoyl-(N-acetylglucosamine)-L-alanyl-D-glutamyl-meso-2,6-diaminopimeloyl-D-alanyl-D-alanine. Undecaprenyl-diphospho-N-acetylmuramoyl-L-alanyl-D-glutamyl-meso-2,6-diaminopimeloyl-D-alanyl-D-alanine + UDP-N-acetyl-alpha-D-glucosamine <=> Undecaprenyl-diphospho-N-acetylmuramoyl-(N-acetylglucosamine)-L-alanyl-D-glutamyl-meso-2,6-diaminopimeloyl-D-alanyl-D-alanine + UDP (R05032, EC 2.4.1.227). Catalysed by UDP-N-acetylglucosamine--N-acetylmuramyl-(pentapeptide) pyrophosphoryl-undecaprenol N-acetylglucosamine transferase: BFC22_09075.
* UDP-N-acetyl-3-(1-carboxyvinyl)-D-glucosamine => UDP-N-acetylmuramate. UDP-N-acetylmuramate + NADP+ <=> UDP-N-acetyl-3-(1-carboxyvinyl)-D-glucosamine + NADPH + H+ (R03192, EC 1.3.1.98). Catalysed by UDP-N-acetylmuramate dehydrogenase: BFC22_11945.
* D-Alanine <=> D-Alanyl-D-alanine. ATP + 2 D-Alanine <=> ADP + Orthophosphate + D-Alanyl-D-alanine (R01150, EC 6.3.2.4). Catalysed by D-alanine-D-alanine ligase: BFC22_03235.
* di-trans,poly-cis-Undecaprenol => di-trans,poly-cis-Undecaprenyl phosphate. ATP + di-trans,poly-cis-Undecaprenol <=> ADP + di-trans,poly-cis-Undecaprenyl phosphate (R05626, EC 2.7.1.66). Catalysed by undecaprenol kinase: BFC22_07055.
* trans,trans-Farnesyl diphosphate => di-trans,poly-cis-Undecaprenyl diphosphate. trans,trans-Farnesyl diphosphate + 8 Isopentenyl diphosphate <=> di-trans,poly-cis-Undecaprenyl diphosphate + 8 Diphosphate (R06447, EC 2.5.1.31). Catalysed by undecaprenyl diphosphate synthase: BFC22_06705.
* di-trans,poly-cis-Undecaprenyl diphosphate => di-trans,poly-cis-Undecaprenyl phosphate. di-trans,poly-cis-Undecaprenyl diphosphate + H2O <=> di-trans,poly-cis-Undecaprenyl phosphate + Orthophosphate (R05627, EC 3.6.1.27). Catalysed by undecaprenyl-diphosphatase: BFC22_10835.

[Other genes on the map]
* BFC22_07700: peptidoglycan glycosyltransferase [K05366; EC 2.4.99.28, 3.4.16.4]
* BFC22_05475: penicillin-binding protein [K12555; EC 2.4.99.28, 3.4.16.4]
* BFC22_05570: cell division protein FtsW [K03588; EC 2.4.99.28]
* BFC22_08420: cell division protein FtsW [K03588; EC 2.4.99.28]
* BFC22_05575: rod shape-determining protein RodA [K05837; EC 2.4.99.28]
* BFC22_10770: rod shape-determining protein RodA [K05837; EC 2.4.99.28]
* BFC22_09095: penicillin-binding protein [K08724]
* BFC22_09235: penicillin-binding protein [K21465]
* BFC22_00940: D-alanyl-D-alanine carboxypeptidase [K07258; EC 3.4.16.4]
* BFC22_04605: D-alanyl-D-alanine carboxypeptidase [K07260; EC 3.4.17.14]
* BFC22_09720: hypothetical protein [K03693]

Name of this pathway: Peptidoglycan biosynthesis - Carnobacterium divergens
KEGG pathway cdj00550
Class: Metabolism > Glycan biosynthesis and metabolism
